Protein homeostasis > protein quality control > Hsp90 chaperone system > chaperone (Hsp90)
Beta vulgaris, MapMan bin assignment (PLAZA 5.0)

Identifier: 19.1.6.1
Parent bin: Protein homeostasis > protein quality control > Hsp90 chaperone system

Genes assigned to this bin (6):
EL10Ac1g02175, EL10Ac3g05417, EL10Ac4g07543, EL10Ac6g14652, EL10Ac7g17619, EL10Ac9g22705
